A KEGG organism pathway
Organism: Pseudomonas mediterranea (Prokaryotes > Bacteria > other Gammaproteobacteria > Pseudomonas)
Projected from a reference pathway through KEGG orthologs, so not all of it need apply to this organism.

Reactions:
Formaldehyde => Formate. Formaldehyde + NAD+ + H2O <=> Formate + NADH + H+ (R00604, EC 1.2.1.46). Catalysed by glutathione-independent formaldehyde dehydrogenase: fdhA (E3Z27_26030).
2-Chloroethanol => Chloroacetaldehyde. 2-Chloroethanol + 2 Ferricytochrome c <=> Chloroacetaldehyde + 2 Ferrocytochrome c + 2 H+ (R05285, EC 1.1.2.8). Catalysed by alcohol dehydrogenase (cytochrome c): E3Z27_15200.
Chloroacetaldehyde => Chloroacetic acid. Chloroacetaldehyde + NAD+ + H2O <=> Chloroacetic acid + NADH + H+ (R05286, EC 1.2.1.3). Catalysed by aldehyde dehydrogenase (NAD+): E3Z27_14515, E3Z27_14815, E3Z27_17405.
Chloroacetic acid => Glycolate. Chloroacetic acid + H2O <=> Glycolate + Hydrochloric acid (R05287, EC 3.8.1.2). Catalysed by 2-haloacid dehalogenase: E3Z27_17390.
trans-3-Chloro-2-propene-1-ol => trans-3-Chloroallyl aldehyde. trans-3-Chloro-2-propene-1-ol + NAD+ <=> trans-3-Chloroallyl aldehyde + NADH + H+ (R05233, EC 1.1.1.1). Catalysed by S-(hydroxymethyl)glutathione dehydrogenase / alcohol dehydrogenase: E3Z27_05690; alcohol dehydrogenase, propanol-preferring: E3Z27_11650; alcohol dehydrogenase: yiaY (E3Z27_06840).
trans-3-Chloroallyl aldehyde => trans-3-Chloroacrylic acid. trans-3-Chloroallyl aldehyde + H2O <=> trans-3-Chloroacrylic acid + 2 H+ (R05237, EC 1.2.1.3). Catalysed by aldehyde dehydrogenase (NAD+): E3Z27_14515, E3Z27_14815, E3Z27_17405.
cis-3-Chloro-2-propene-1-ol => cis-3-Chloroallyl aldehyde. cis-3-Chloro-2-propene-1-ol + NAD+ <=> cis-3-Chloroallyl aldehyde + NADH + H+ (R05234, EC 1.1.1.1). Catalysed by S-(hydroxymethyl)glutathione dehydrogenase / alcohol dehydrogenase: E3Z27_05690; alcohol dehydrogenase, propanol-preferring: E3Z27_11650; alcohol dehydrogenase: yiaY.
cis-3-Chloroallyl aldehyde => cis-3-Chloroacrylic acid. cis-3-Chloroallyl aldehyde + H2O <=> cis-3-Chloroacrylic acid + 2 H+ (R05238, EC 1.2.1.3). Catalysed by aldehyde dehydrogenase (NAD+): E3Z27_14515, E3Z27_14815, E3Z27_17405.

This pathway is Chloroalkane and chloroalkene degradation - Pseudomonas mediterranea.
KEGG pathway pmed00625
Class: Metabolism > Xenobiotics biodegradation and metabolism
